IMP biosynthesis via de novo pathway in Botrytis cinerea B05.10

Class: Purine metabolism. Proteins placed by automatic annotation (unreviewed entries).

Sub-pathway: 5-amino-1-(5-phospho-D-ribosyl)imidazole from N(2)-formyl-N(1)-(5-phospho-D-ribosyl)glycinamide
Step 1 of 2: phosphoribosylformylglycinamidine synthase (EC 6.3.5.3). Genes: Bcade6 (BCIN_02g01760, A0A384J916)
  N(2)-formyl-N(1)-(5-phospho-beta-D-ribosyl)glycinamide + L-glutamine + ATP + H2O = 2-formamido-N(1)-(5-O-phospho-beta-D-ribosyl)acetamidine + L-glutamate + ADP + phosphate + H(+) [RHEA:17129]
Step 2 of 2: phosphoribosylformylglycinamidine cyclo-ligase (EC 6.3.3.1); phosphoribosylamine--glycine ligase (EC 6.3.4.13). Genes: Bcade5 (BCIN_03g05340, A0A384JCD0)
  2-formamido-N(1)-(5-O-phospho-beta-D-ribosyl)acetamidine + ATP = 5-amino-1-(5-phospho-beta-D-ribosyl)imidazole + ADP + phosphate + H(+) [RHEA:23032]
  5-phospho-beta-D-ribosylamine + glycine + ATP = N(1)-(5-phospho-beta-D-ribosyl)glycinamide + ADP + phosphate + H(+) [RHEA:17453]

Sub-pathway: 5-amino-1-(5-phospho-D-ribosyl)imidazole-4-carboxylate from 5-amino-1-(5-phospho-D-ribosyl)imidazole (carboxylase route)
Step 1 of 1: phosphoribosylaminoimidazole carboxylase (EC 4.1.1.21). Genes: Bcade2 (BCIN_07g01690, A0A384JLU6)
  5-amino-1-(5-phospho-D-ribosyl)imidazole-4-carboxylate + H(+) = 5-amino-1-(5-phospho-beta-D-ribosyl)imidazole + CO2 [RHEA:10792]

Sub-pathway: 5-amino-1-(5-phospho-D-ribosyl)imidazole-4-carboxamide from 5-amino-1-(5-phospho-D-ribosyl)imidazole-4-carboxylate
Step 2 of 2: adenylosuccinate lyase (EC 4.3.2.2). Genes: Bcade13 (BCIN_13g03880, A0A384K198)
  N(6)-(1,2-dicarboxyethyl)-AMP = fumarate + AMP [RHEA:16853]
  (2S)-2-[5-amino-1-(5-phospho-beta-D-ribosyl)imidazole-4-carboxamido]succinate = 5-amino-1-(5-phospho-beta-D-ribosyl)imidazole-4-carboxamide + fumarate [RHEA:23920]

Sub-pathway: IMP from 5-formamido-1-(5-phospho-D-ribosyl)imidazole-4-carboxamide
Step 1 of 1: IMP cyclohydrolase (EC 3.5.4.10); phosphoribosylaminoimidazolecarboxamide formyltransferase (EC 2.1.2.3). Genes: BCIN_01g09580 (A0A384J7C7)
  IMP + H2O = 5-formamido-1-(5-phospho-D-ribosyl)imidazole-4-carboxamide [RHEA:18445]
  (6R)-10-formyltetrahydrofolate + 5-amino-1-(5-phospho-beta-D-ribosyl)imidazole-4-carboxamide = 5-formamido-1-(5-phospho-D-ribosyl)imidazole-4-carboxamide + (6S)-5,6,7,8-tetrahydrofolate [RHEA:22192]

Sub-pathway: N(1)-(5-phospho-D-ribosyl)glycinamide from 5-phospho-alpha-D-ribose 1-diphosphate
Step 1 of 2: amidophosphoribosyltransferase (EC 2.4.2.14). Genes: Bcade4 (BCIN_09g03710, A0A384JSG5)
  5-phospho-beta-D-ribosylamine + L-glutamate + diphosphate = 5-phospho-alpha-D-ribose 1-diphosphate + L-glutamine + H2O [RHEA:14905]

Not placed at a step:
Other members. Genes: Bcade1 (BCIN_01g02090, A0A384J4H6)
